# RNA polymerase - Candidatus Planktophila sulfonica
KEGG pathway psuf03020
Organism: Candidatus Planktophila sulfonica (Prokaryotes > Bacteria > Actinomycetota > Planktophila)
The steps and any description are KEGG's general ones. This genome's genes are matched to them by orthology.
Class: Genetic Information Processing > Transcription

Genes
  A1sIA56_05640: DNA-directed RNA polymerase subunit beta [K03043; EC 2.7.7.6]
  A1sIA56_05635: DNA-directed RNA polymerase subunit beta' [K03046; EC 2.7.7.6]
  A1sIA56_05455: DNA-directed RNA polymerase subunit alpha [K03040; EC 2.7.7.6]
  A1sIA56_03450: DNA-directed RNA polymerase subunit omega [K03060; EC 2.7.7.6]
